A KEGG organism pathway
Organism: Brevibacillus brevis (Prokaryotes > Bacteria > Bacilli > Brevibacillus)
Genes are placed on KEGG's reference pathway by orthology. The organism may not use every step.

[Reaction sequence 1]
Step 1: Phosphatidate => CDP-diacylglycerol. CTP + Phosphatidate <=> Diphosphate + CDP-diacylglycerol (R01799, EC 2.7.7.41). Catalysed by phosphatidate cytidylyltransferase: cdsA (BBR47_34430).
Step 2: CDP-diacylglycerol => Phosphatidylserine. CDP-diacylglycerol + L-Serine <=> CMP + Phosphatidylserine (R01800, EC 2.7.8.8). Catalysed by CDP-diacylglycerol---serine O-phosphatidyltransferase: BBR47_01910.
Step 3: Phosphatidylserine => Phosphatidylethanolamine. Phosphatidylserine <=> Phosphatidylethanolamine + CO2 (R02055, EC 4.1.1.65). Catalysed by phosphatidylserine decarboxylase: psd (BBR47_06920).

[Further reactions]
  1,2-Diacyl-sn-glycerol => Phosphatidate. ATP + 1,2-Diacyl-sn-glycerol <=> ADP + Phosphatidate (R02240, EC 2.7.1.107). Catalysed by diacylglycerol kinase (ATP): dgkB (BBR47_07080).
  sn-Glycero-3-phosphocholine => sn-Glycerol 3-phosphate + Choline. sn-Glycero-3-phosphocholine + H2O <=> Choline + sn-Glycerol 3-phosphate (R01030, EC 3.1.4.46). Catalysed by glycerophosphoryl diester phosphodiesterase: glpQ (BBR47_02840), BBR47_20890, BBR47_31450, ugpQ (BBR47_55540).
  sn-Glycerol 3-phosphate <=> Glycerone phosphate. sn-Glycerol 3-phosphate + NAD+ <=> Glycerone phosphate + NADH + H+ (R00842, EC 1.1.1.94). Catalysed by glycerol-3-phosphate dehydrogenase (NAD(P)+): gpsA (BBR47_24500).
  1-Acyl-sn-glycerol 3-phosphate => Phosphatidate. Phosphatidate + CoA <=> 1-Acyl-sn-glycerol 3-phosphate + Acyl-CoA (R02241, EC 2.3.1.51). Catalysed by 1-acyl-sn-glycerol-3-phosphate acyltransferase: plsC (BBR47_24420).
  sn-Glycerol 1-phosphate => Heptaprenylglyceryl phosphate. sn-Glycerol 1-phosphate + all-trans-Heptaprenyl diphosphate <=> Heptaprenylglyceryl phosphate + Diphosphate (R12699, EC 2.5.1.-). Catalysed by heptaprenylglyceryl phosphate synthase: pcrB (BBR47_06700).
  Heptaprenylglycerol => Diacetylheptaprenylglycerol. Heptaprenylglycerol + 2 Acetyl-CoA <=> Diacetylheptaprenylglycerol + 2 CoA (R12701, EC 2.3.1.-). Catalysed by heptaprenylglycerol acetyltransferase: BBR47_52730.
  sn-Glycerol 3-phosphate <=> Glycerone phosphate. sn-Glycerol 3-phosphate + NADP+ <=> Glycerone phosphate + NADPH + H+ (R00844, EC 1.1.1.94). Catalysed by glycerol-3-phosphate dehydrogenase (NAD(P)+): gpsA.
  sn-Glycerol 3-phosphate <=> Glycerone phosphate. sn-Glycerol 3-phosphate + FAD <=> Glycerone phosphate + FADH2 (R00848, EC 1.1.5.3). Catalysed by glycerol-3-phosphate dehydrogenase: BBR47_43060, glpD (BBR47_50360).
  sn-Glycerol 3-phosphate => 1-Acyl-sn-glycerol 3-phosphate. Acyl phosphate + sn-Glycerol 3-phosphate <=> 1-Acyl-sn-glycerol 3-phosphate + Orthophosphate (R12241, EC 2.3.1.275). Catalysed by acyl phosphate:glycerol-3-phosphate acyltransferase: plsY (BBR47_24490).
  Ethanolamine <=> Acetaldehyde. Ethanolamine <=> Acetaldehyde + Ammonia (R00749, EC 4.3.1.7). Catalysed by ethanolamine ammonia-lyase large subunit: BBR47_26100, BBR47_56150; ethanolamine ammonia-lyase small subunit: BBR47_26110, BBR47_56140; ethanolamine utilization protein EutA: BBR47_56160.
  sn-Glycero-3-phosphoethanolamine => Ethanolamine + sn-Glycerol 3-phosphate. sn-Glycero-3-phosphoethanolamine + H2O <=> Ethanolamine + sn-Glycerol 3-phosphate (R01470, EC 3.1.4.46). Catalysed by glycerophosphoryl diester phosphodiesterase: glpQ, BBR47_20890, BBR47_31450, ugpQ.
  2-Acyl-sn-glycero-3-phosphoethanolamine => Phosphatidylethanolamine. Acyl-[acyl-carrier protein] + 2-Acyl-sn-glycero-3-phosphoethanolamine <=> Acyl-carrier protein + Phosphatidylethanolamine (R04864, EC 2.3.1.40). Catalysed by acyl-[acyl-carrier-protein]-phospholipid O-acyltransferase / long-chain-fatty-acid--[acyl-carrier-protein] ligase: aas (BBR47_56710).
  CDP-diacylglycerol => Phosphatidylglycerophosphate. CDP-diacylglycerol + sn-Glycerol 3-phosphate <=> CMP + Phosphatidylglycerophosphate (R01801, EC 2.7.8.5). Catalysed by CDP-diacylglycerol---glycerol-3-phosphate 3-phosphatidyltransferase: pgsA (BBR47_33990).
  Phosphatidylglycerophosphate => Phosphatidylglycerol. Phosphatidylglycerophosphate + H2O <=> Phosphatidylglycerol + Orthophosphate (R02029, EC 3.1.3.27). Catalysed by phosphatidylglycerophosphatase: BBR47_19870.
  CDP-diacylglycerol + Phosphatidylglycerol => Cardiolipin. Phosphatidylglycerol + CDP-diacylglycerol <=> Cardiolipin + CMP (R02030, EC 2.7.8.41). Catalysed by cardiolipin synthase (CMP-forming): BBR47_54230.
  Phosphatidylglycerol => Cardiolipin. 2 Phosphatidylglycerol <=> Cardiolipin + Glycerol (R07390, EC 2.7.8.-). Catalysed by cardiolipin synthase A/B: cls (BBR47_55960).

[Other genes on the map]
  BBR47_39020: putative lipase [K01048; EC 3.1.1.5]

The pathway described above: Glycerophospholipid metabolism - Brevibacillus brevis
KEGG pathway bbe00564
Class: Metabolism > Lipid metabolism

[Modules complete in this genome]
  Phosphatidylethanolamine (PE) biosynthesis, PA => PS => PE (M00093)
